1-deoxy-D-xylulose 5-phosphate biosynthesis in Lysinibacillus composti

Class: Metabolic intermediate biosynthesis. Proteins placed by automatic annotation (unreviewed entries).

Sub-pathway: 1-deoxy-D-xylulose 5-phosphate from D-glyceraldehyde 3-phosphate and pyruvate
Step 1 of 1: 1-deoxy-D-xylulose-5-phosphate synthase (EC 2.2.1.7). Genes: dxs (EBB45_01520, A0A3N9UJS0)
  D-glyceraldehyde 3-phosphate + pyruvate + H(+) = 1-deoxy-D-xylulose 5-phosphate + CO2 [RHEA:12605]
